EMBL GEMs Nocardia vinacea NBRC 16497: Propanoate metabolism
Organism: Nocardia vinacea NBRC 16497
3 reactions and 13 genes.
The model file names no subsystems; reactions are grouped by the subsystem or pathway that their identifiers have in BiGG, VMH, KEGG or MetaCyc, so a group may be only a fragment of its pathway.

reaction | equation | compartment | EC | gene rule | PMID
ACS2: Acetyl-CoA synthase (propionate) | ATP + Coenzyme A + Propionate (n-C3:0) => AMP + Propanoyl-CoA + Diphosphate | cytosol | 6.2.1.17 | WP_040686061.1 or WP_040695704.1 or WP_040700119.1 | -
PPCOAC: Propionyl-CoA carboxylase | ATP + Bicarbonate + Propanoyl-CoA => ADP + H+ + (S)-Methylmalonyl-CoA + Phosphate | cytosol | 6.4.1.3 | WP_040699747.1 or (WP_040685833.1 and WP_040694864.1) or (WP_040686937.1 and WP_040696710.1) or (WP_040688307.1 and WP_040695700.1) or (WP_040695693.1 and WP_051182644.1) or (WP_040696710.1 and WP_051182644.1) | -
MMTSAO: (S)-Methylmalonate semialdehyde:NAD+ oxidoreductase (CoA-propanoylating) | Coenzyme A + Nicotinamide adenine dinucleotide + (S)-Methylmalonate semialdehyde => CO2 + Nicotinamide adenine dinucleotide - reduced + Propanoyl-CoA | cytosol | 1.2.1.27 | WP_040693102.1 | -

Genes: WP_040686061.1, WP_040695704.1, WP_040700119.1, WP_040693102.1, WP_040699747.1, WP_040685833.1, WP_040694864.1, WP_040686937.1, WP_040696710.1, WP_040688307.1, WP_040695700.1, WP_040695693.1, WP_051182644.1